# Caprolactam degradation - Allosaccharopolyspora coralli
KEGG pathway sace00930
Organism: Allosaccharopolyspora coralli (Prokaryotes > Bacteria > Actinomycetota > Allosaccharopolyspora)
Derived from the reference map by orthology, which does not show that the pathway is active here.
Class: Metabolism > Xenobiotics biodegradation and metabolism

[Reactions]
  5-Carboxy-2-pentenoyl-CoA => (3S)-3-Hydroxyadipyl-CoA. 5-Carboxy-2-pentenoyl-CoA + H2O <=> (3S)-3-Hydroxyadipyl-CoA (R06942, EC 4.2.1.17). Catalysed by enoyl-CoA hydratase: GIY23_17845; 3-hydroxyacyl-CoA dehydrogenase / enoyl-CoA hydratase / 3-hydroxybutyryl-CoA epimerase: GIY23_18360.
  (3S)-3-Hydroxyadipyl-CoA => 3-Oxoadipyl-CoA. (3S)-3-Hydroxyadipyl-CoA + NAD+ <=> 3-Oxoadipyl-CoA + NADH + H+ (R06941, EC 1.1.1.35). Catalysed by 3-hydroxyacyl-CoA dehydrogenase / enoyl-CoA hydratase / 3-hydroxybutyryl-CoA epimerase: GIY23_18360.
